Peptidoglycan biosynthesis in Cellulomonas humilata

Class: Cell wall biogenesis. Proteins placed by automatic annotation (unreviewed entries).

Member: D-alanine--D-alanine ligase (EC 6.3.2.4). Genes: ddl (HP550_04230, A0A7Y6A054), ddl (HP550_17355, A0A7Y6A3E2)
  2 D-alanine + ATP = D-alanyl-D-alanine + ADP + phosphate + H(+) [RHEA:11224]
Member: UDP-N-acetylmuramate dehydrogenase (EC 1.3.1.98). Genes: murB (HP550_12305, A0A7Y6A337)
  UDP-N-acetyl-alpha-D-muramate + NADP(+) = UDP-N-acetyl-3-O-(1-carboxyvinyl)-alpha-D-glucosamine + NADPH + H(+) [RHEA:12248]
Member: glutamate racemase (EC 5.1.1.3). Genes: murI (HP550_15405, A0A7Y6A2N0)
  L-glutamate = D-glutamate [RHEA:12813]
Member: UDP-N-acetylmuramoyl-L-alanine--D-glutamate ligase (EC 6.3.2.9). Genes: murD (HP550_09175, A0A7Y6A0H7)
  UDP-N-acetyl-alpha-D-muramoyl-L-alanine + D-glutamate + ATP = UDP-N-acetyl-alpha-D-muramoyl-L-alanyl-D-glutamate + ADP + phosphate + H(+) [RHEA:16429]
Member: UDP-N-acetylglucosamine 1-carboxyvinyltransferase (EC 2.5.1.7). Genes: murA (HP550_04250, A0A7Y6A0Z2)
  phosphoenolpyruvate + UDP-N-acetyl-alpha-D-glucosamine = UDP-N-acetyl-3-O-(1-carboxyvinyl)-alpha-D-glucosamine + phosphate [RHEA:18681]
Member: UDP-N-acetylmuramate--L-alanine ligase (EC 6.3.2.8). Genes: murC (HP550_09160, A0A7Y6A2F8)
  UDP-N-acetyl-alpha-D-muramate + L-alanine + ATP = UDP-N-acetyl-alpha-D-muramoyl-L-alanine + ADP + phosphate + H(+) [RHEA:23372]
Member: UDP-N-acetylmuramoyl-tripeptide--D-alanyl-D-alanine ligase (EC 6.3.2.10). Genes: murF (HP550_09185, A0A7Y6DXV5)
  D-alanyl-D-alanine + UDP-N-acetyl-alpha-D-muramoyl-L-alanyl-gamma-D-glutamyl-meso-2,6-diaminopimelate + ATP = UDP-N-acetyl-alpha-D-muramoyl-L-alanyl-gamma-D-glutamyl-meso-2,6-diaminopimeloyl-D-alanyl-D-alanine + ADP + phosphate + H(+) [RHEA:28374]
Member: phospho-N-acetylmuramoyl-pentapeptide-transferase (EC 2.7.8.13). Genes: mraY (HP550_09180, A0A7Y6DWD9)
  UDP-N-acetyl-alpha-D-muramoyl-L-alanyl-gamma-D-glutamyl-meso-2,6-diaminopimeloyl-D-alanyl-D-alanine + di-trans,octa-cis-undecaprenyl phosphate = di-trans,octa-cis-undecaprenyl diphospho-N-acetyl-alpha-D-muramoyl-L-alanyl-D-glutamyl-meso-2,6-diaminopimeloyl-D-alanyl-D-alanine + UMP [RHEA:28386]
Member: undecaprenyldiphospho-muramoylpentapeptide beta-N-acetylglucosaminyltransferase (EC 2.4.1.227). Genes: murG (HP550_09165, A0A7Y6A1K2)
  di-trans,octa-cis-undecaprenyl diphospho-N-acetyl-alpha-D-muramoyl-L-alanyl-D-glutamyl-meso-2,6-diaminopimeloyl-D-alanyl-D-alanine + UDP-N-acetyl-alpha-D-glucosamine = di-trans,octa-cis-undecaprenyl diphospho-[N-acetyl-alpha-D-glucosaminyl-(1->4)]-N-acetyl-alpha-D-muramoyl-L-alanyl-D-glutamyl-meso-2,6-diaminopimeloyl-D-alanyl-D-alanine + UDP + H(+) [RHEA:31227]
Other members. Genes: HP550_20050 (A0A7Y6A4E8), murE (HP550_09190, A0A7Y6DX92)
